MapMan bin: RNA processing > organelle machinery > pre-mRNA splicing > plastidial RNA splicing > group-II intron splicing > basal splicing factor (RH3)
Species: Utricularia gibba
Database: MapMan bin assignment (PLAZA 5.0)
Identifier: 16.11.4.1.1.5
Parent bin: RNA processing > organelle machinery > pre-mRNA splicing > plastidial RNA splicing > group-II intron splicing

Genes assigned to this bin (2):
- unitig_22.g6128
- unitig_8.g2958
